Malonyl-CoA biosynthesis in Lentibacillus halodurans

Class: Lipid metabolism. Proteins placed by automatic annotation (unreviewed entries).

Sub-pathway: malonyl-CoA from acetyl-CoA
Step 1 of 1: biotin carboxylase (EC 6.3.4.14). Genes: SAMN04488072_101208 (A0A1I0V626)
  N(6)-biotinyl-L-lysyl-[protein] + hydrogencarbonate + ATP = N(6)-carboxybiotinyl-L-lysyl-[protein] + ADP + phosphate + H(+) [RHEA:13501]
Step 1 of 1: acetyl-CoA carboxytransferase (EC 2.1.3.15). Genes: accD (SAMN04488072_11188, A0A1I0ZGJ5), accA (SAMN04488072_11187, A0A1I0ZGV8)
  N(6)-carboxybiotinyl-L-lysyl-[protein] + acetyl-CoA = N(6)-biotinyl-L-lysyl-[protein] + malonyl-CoA [RHEA:54728]
